A KEGG organism pathway
Organism: Phaenicophaeus curvirostris (chestnut-breasted malkoha) (Eukaryotes > Animals > Birds > other Neoaves)
The steps and any description are KEGG's general ones. This genome's genes are matched to them by orthology.
Only part of this genome's gene assignments is listed here.

[Genes]
  HSPA8 (138730794): heat shock 70kDa protein 1/6/8 [K03283]
  SNW1 (138721448): SNW domain-containing protein 1 [K06063]
  PPIE (138730410): peptidyl-prolyl isomerase E (cyclophilin E) [K09564; EC 5.2.1.8]
  PRPF19 (138720860): pre-mRNA-processing factor 19 [K10599; EC 2.3.2.27]
  SNRPB (138728594): small nuclear ribonucleoprotein B and B' [K11086]
  SNRPD1 (138722146): small nuclear ribonucleoprotein D1 [K11087]
  SNRPA (138735126): U1 small nuclear ribonucleoprotein A [K11091]
  SNRPA1 (138725686): U2 small nuclear ribonucleoprotein A' [K11092]
  SNRPB2 (138716993): U2 small nuclear ribonucleoprotein B'' [K11094]
  SNRPD2 (138734856): small nuclear ribonucleoprotein D2 [K11096]
  SNRPE (138730537): small nuclear ribonucleoprotein E [K11097]
  SNRPF (138716603): small nuclear ribonucleoprotein F [K11098]
  LSM3 (138725420): U6 snRNA-associated Sm-like protein LSm3 [K12622]
  LSM4 (138731918): U6 snRNA-associated Sm-like protein LSm4 [K12623]
  LSM5 (138722066): U6 snRNA-associated Sm-like protein LSm5 [K12624]
  LSM6 (138719549): U6 snRNA-associated Sm-like protein LSm6 [K12625]
  LSM7 (138731690): U6 snRNA-associated Sm-like protein LSm7 [K12626]
  LSM8 (138717337): U6 snRNA-associated Sm-like protein LSm8 [K12627]
  PRPF4 (138729216): U4/U6 small nuclear ribonucleoprotein PRP4 [K12662]
  PPIL1 (138730526): peptidyl-prolyl cis-trans isomerase-like 1 [K12733; EC 5.2.1.8]
  HNRNPA3 (138722626): heterogeneous nuclear ribonucleoprotein A1/A3 [K12741]
  HNRNPA1 (138732907): heterogeneous nuclear ribonucleoprotein A1/A3 [K12741]
  DHX38 (138726404): pre-mRNA-splicing factor ATP-dependent RNA helicase DHX38/PRP16 [K12815; EC 5.6.2.6]
  DHX8 (138731273): ATP-dependent RNA helicase DHX8/PRP22 [K12818; EC 5.6.2.6]
  DHX15 (138720224): pre-mRNA-splicing factor ATP-dependent RNA helicase DHX15/PRP43 [K12820; EC 5.6.2.6]
  TCERG1 (138727162): transcription elongation regulator 1 [K12824]
  SF3A1 (138727916): splicing factor 3A subunit 1 [K12825]
  SF3A2 (138731888): splicing factor 3A subunit 2 [K12826]
  SF3A3 (138730303): splicing factor 3A subunit 3 [K12827]
  SF3B1 (138722480): splicing factor 3B subunit 1 [K12828]
  SF3B3 (138726771): splicing factor 3B subunit 3 [K12830]
  SF3B5 (138717474): splicing factor 3B subunit 5 [K12832]
  SF3B6 (138717280): pre-mRNA branch site protein p14 [K12833]
  DDX42 (138731185): ATP-dependent RNA helicase DDX42 [K12835; EC 5.6.2.7]
  U2AF1 (138728899): splicing factor U2AF 35 kDa subunit [K12836]
  138734977: splicing factor U2AF 65 kDa subunit [K12837]
  SMNDC1 (138723925): survival of motor neuron-related-splicing factor 30 [K12839]
  RBM17 (138721959): splicing factor 45 [K12840]
  CHERP (138732003): calcium homeostasis endoplasmic reticulum protein [K12841]
  U2SURP (138724711): U2-associated protein SR140 [K12842]
  PRPF3 (138732189): U4/U6 small nuclear ribonucleoprotein PRP3 [K12843]
  PRPF31 (138734980): U4/U6 small nuclear ribonucleoprotein PRP31 [K12844]
  SNU13 (138719743): U4/U6 small nuclear ribonucleoprotein SNU13 [K12845]
  SNRNP27 (138731500): U4/U6.U5 tri-snRNP-associated protein 3 [K12846]
  USP39 (138731550): U4/U6.U5 tri-snRNP-associated protein 2 [K12847]
  ZMAT2 (138727317): U4/U6.U5 tri-snRNP component SNU23 [K12848]
  PRPF38A (138723765): pre-mRNA-splicing factor 38A [K12849]
  PRPF38B (138723484): pre-mRNA-splicing factor 38B [K12850]
  EFTUD2 (138731285): 116 kDa U5 small nuclear ribonucleoprotein component [K12852]
  PRPF6 (138728343): pre-mRNA-processing factor 6 [K12855]
  PRPF8 (138729705): pre-mRNA-processing factor 8 [K12856]
  CDC5L (138717299): pre-mRNA-splicing factor CDC5/CEF1 [K12860]
  BCAS2 (138730601): pre-mRNA-splicing factor SPF27 [K12861]
  CWC15 (138735395): protein CWC15 [K12863]
  CTNNBL1 (138728334): beta-catenin-like protein 1 [K12864]
  PQBP1 (138735069): polyglutamine-binding protein 1 [K12865]
  ISY1 (138725118): pre-mRNA-splicing factor ISY1 [K12870]
  AQR (138721335): intron-binding protein aquarius [K12874]
  RBM8A (138732064): RNA-binding protein 8A [K12876]
  MAGOH (138723287): protein mago nashi [K12877]
  THOC1 (138719054): THO complex subunit 1 [K12878]
  THOC2 (138726123): THO complex subunit 2 [K12879]
  THOC3 (138726980): THO complex subunit 3 [K12880]
  ALYREF (138728985): THO complex subunit 4 [K12881]
  NCBP1 (138733395): nuclear cap-binding protein subunit 1 [K12882]
  NCBP2 (138724955): nuclear cap-binding protein subunit 2 [K12883]
  138726050: nuclear cap-binding protein subunit 2 [K12883]
  RBMX (138726311): heterogeneous nuclear ribonucleoprotein G [K12885]
  SRSF1 (138729471): serine/arginine-rich splicing factor 1 [K12890]
  SRSF3 (138730527): serine/arginine-rich splicing factor 3 [K12892]
  138721270: serine/arginine-rich splicing factor 4/5/6 [K12893]
  SRSF5 (138721317): serine/arginine-rich splicing factor 4/5/6 [K12893]
  SRSF6 (138728417): serine/arginine-rich splicing factor 4/5/6 [K12893]
  SRSF4 (138730240): serine/arginine-rich splicing factor 4/5/6 [K12893]
  SRSF7 (138718413): serine/arginine-rich splicing factor 7 [K12896]
  138718414: serine/arginine-rich splicing factor 7 [K12896]
  TRA2A (138722280): transformer-2 protein [K12897]
  TRA2B (138724889): transformer-2 protein [K12897]
  EIF4A3 (138718406): ATP-dependent RNA helicase [K13025; EC 5.6.2.7]
  FUS (138734495): RNA-binding protein FUS [K13098]
  THOC5 (138727980): THO complex subunit 5 [K13174]
  THOC7 (138725375): THO complex subunit 7 [K13176]
  CASC3 (138735090): protein CASC3 [K14323]
  YJU2 (138731887): splicing factor YJU2 [K28527]

The pathway described above: Spliceosome - Phaenicophaeus curvirostris (chestnut-breasted malkoha)
KEGG pathway pcur03040
Class: Genetic Information Processing > Transcription
